Organism: Staphylococcus epidermidis ATCC 12228, genome GCF_000007645.1 (Bacilli); 1 of 33 orthologous groups of one pathway present.

- Rpl7Ae, Ribosomal protein L7Ae (RNA K-turn-binding protein) (COG1358): SE_RS01395 (WP_001832275.1, 86 aa), SE_RS04460 (WP_002439520.1, 105 aa)
Not found in this genome: RPP1A (COG2058), RPL13 (COG4352), RPL14A (COG2163), RPL15A (COG1632), RPL18A (COG1727), RPL19A (COG2147), RPL20A (COG2157), RPL21A (COG2139), RPL24A (COG2075), RPL30E (COG1911), RPL31A (COG2097), Rpl32e (COG1717), RPL34A (COG2174), Rpl35A (COG2451), RPL43A (COG1997), RPL37A (COG2126), RPL39 (COG2167), RPL40A (COG1552), RPL42A (COG1631), RPS3A (COG1890), RPS4A (COG1471), RPS6A (COG2125), RPS8A (COG2007), RPS17A (COG1383), RPS19A (COG2238), RPS24A (COG2004), RPS25 (COG4901), RPS26B (COG4830), RPS27ae (COG1998), RPS27A (COG2051), RPS28A (COG2053), RPS30 (COG4919)

Pathway or system: Archaeal ribosomal proteins.
